Path2Models BMID000000142730: Cysteine and methionine metabolism
Organism: Synergistetes bacterium SGP1
13 reactions and 9 genes.
The model assigns no subsystems; reactions are grouped by the KEGG pathway of their KEGG reaction, so a group may be only a fragment of its pathway. Arrows are two-way because the pipeline did not curate directions.

- ATP + L-aspartate(1-) <-> 4-phosphonato-L-aspartic acid(2-) + ADP in the intracellular. ATP:L-aspartate 4-phosphotransferase (EC 2.7.2.4), encoded by SY1_24140.
- H(+) + 4-phosphonato-L-aspartic acid(2-) + NADPH <-> L-aspartate 4-semialdehyde + NADP(+) + phosphate in the intracellular. L-Aspartate-4-semialdehyde:NADP+ oxidoreductase (phosphorylating) (EC 1.2.1.11), encoded by SY1_24160.
- H(+) + NADH(2-) + L-aspartate 4-semialdehyde <-> L-homoserine zwitterion + NAD(+) in the intracellular. L-Homoserine:NAD+ oxidoreductase (EC 1.1.1.3), encoded by SY1_24150.
- H(+) + L-aspartate 4-semialdehyde + NADPH <-> L-homoserine zwitterion + NADP(+) in the intracellular. L-homoserine:NADP+ oxidoreductase (EC 1.1.1.3), encoded by SY1_24150.
- H(+) + NADH(2-) + 3-mercaptopyruvate <-> NAD(+) + 3-Mercaptolactate in the intracellular. 3-Mercaptolactate:NAD+ oxidoreductase (EC 1.1.1.27), encoded by SY1_18390.
- H2O + L-cystathionine dizwitterion <-> homocysteine zwitterion + NH4(+) + pyruvate in the intracellular. L-cystathionine L-homocysteine-lyase (deaminating; pyruvate-forming) (EC 4.4.1.8), encoded by SY1_04820.
- H2O + L-cystine zwitterion <-> NH4(+) + pyruvate + 3-disulfanyl-L-alanine zwitterion in the intracellular. L-Cystine L-Cysteine-lyase (deaminating) (EC 4.4.1.1, 4.4.1.8), encoded by SY1_04820.
- H2O + L-cysteine zwitterion <-> H(+) + NH4(+) + pyruvate + hydrogen sulfide in the intracellular. L-Cysteine hydrogen-sulfide-lyase (deaminating; pyruvate-forming) (EC 4.1.99.1, 4.4.1.1, 4.4.1.8), encoded by SY1_04820.
- pyruvate + trioxidosulfanidosulfate(1-) <-> 3-mercaptopyruvate + HSO(3)(-) in the intracellular. 3-Mercaptopyruvate:cyanide sulfurtransferase (EC 2.8.1.2), encoded by SY1_11770.
- H2O + ATP + L-methionine zwitterion <-> diphosphate(3-) + S-adenosyl-L-methionine + phosphate in the intracellular. ATP:L-methionine S-adenosyltransferase (EC 2.5.1.6), encoded by SY1_21380.
- 2-aminoacrylic acid + H2O <-> L-serine in the intracellular. L-Serine hydro-lyase (EC 4.3.1.17), encoded by SY1_05320.
- H(+) + 5'-S-methyl-5'-thioadenosine + spermine(4+) <-> spermidine(3+) + S-adenosylmethioninaminium in the intracellular. S-adenosylmethioninamine:spermidine 3-aminopropyltransferase (EC 2.5.1.16, 2.5.1.22), encoded by SY1_23510.
- H(+) + spermidine(3+) + 5'-S-methyl-5'-thioadenosine <-> putrescine + S-adenosylmethioninaminium in the intracellular. S-adenosylmethioninamine:putrescine 3-aminopropyltransferase (EC 2.5.1.16), encoded by SY1_23510.